# Protein translocation > peroxisome > PEX19 insertion system

Organism: Hordeum vulgare
Source: MapMan bin assignment (PLAZA 5.0)

Protein translocation > peroxisome > PEX19 insertion system > chaperone component PEX19 (2):
- Horvu_MOREX_2H01G595300
- Horvu_MOREX_6H01G375900

Protein translocation > peroxisome > PEX19 insertion system > membrane anchor component PEX3 (1):
- Horvu_MOREX_5H01G009100

Protein translocation > peroxisome > PEX19 insertion system > PEX3-recruiting component PEX16 (2):
Horvu_MOREX_6H01G089400, Horvu_MOREX_2H01G043800

Identifier: 23.4.2
Parent bin: Protein translocation > peroxisome
Child terms with annotated genes: Protein translocation > peroxisome > PEX19 insertion system > chaperone component PEX19 (2); Protein translocation > peroxisome > PEX19 insertion system > membrane anchor component PEX3 (1); Protein translocation > peroxisome > PEX19 insertion system > PEX3-recruiting component PEX16 (2)
